A KEGG organism pathway
Organism: Saccharopolyspora erythraea (Prokaryotes > Bacteria > Actinomycetota > Saccharopolyspora)
Projected from a reference pathway through KEGG orthologs, so not all of it need apply to this organism.

[Reaction sequence 1]
Step 1: L-Serine => O-Acetyl-L-serine. L-Serine + Acetyl-CoA <=> O-Acetyl-L-serine + CoA (R00586, EC 2.3.1.30). Catalysed by serine O-acetyltransferase: cysE (SACE_2889).
Step 2: O-Acetyl-L-serine + Hydrogen sulfide => L-Cysteine. O-Acetyl-L-serine + Hydrogen sulfide <=> L-Cysteine + Acetate (R00897, EC 2.5.1.47). Catalysed by cysteine synthase: cysK (SACE_2893), SACE_6924.

[Reaction sequence 2 (genes listed for only part of it)]
Step 1: Sulfate <=> Adenylyl sulfate. ATP + Sulfate <=> Diphosphate + Adenylyl sulfate (R00529, EC 2.7.7.4). Catalysed by sulfate adenylyltransferase subunit 1: cysN (SACE_1473), cysN (SACE_3531); sulfate adenylyltransferase subunit 2: cysD (SACE_1474), SACE_3530; sulfate adenylyltransferase: SACE_3527.
Step 2: Adenylyl sulfate => 3'-Phosphoadenylyl sulfate. Reaction R00509. No gene is listed for this step.
Step 3: 3'-Phosphoadenylyl sulfate => Sulfite. Thioredoxin + 3'-Phosphoadenylyl sulfate <=> Thioredoxin disulfide + Sulfite + Adenosine 3',5'-bisphosphate (R02021, EC 1.8.4.8). Catalysed by phosphoadenosine phosphosulfate reductase: cysH (SACE_1475).
Step 4: Sulfite <=> Hydrogen sulfide. Hydrogen sulfide + 6 Oxidized ferredoxin + 3 H2O <=> Sulfite + 6 Reduced ferredoxin + 6 H+ (R00859, EC 1.8.7.1). Catalysed by sulfite reductase (ferredoxin): nirA (SACE_1476).

[Further reactions]
- 3'-Phosphoadenylyl sulfate => Adenylyl sulfate. 3'-Phosphoadenylyl sulfate + H2O <=> Adenylyl sulfate + Orthophosphate (R00508, EC 3.1.3.7). Catalysed by 3'(2'), 5'-bisphosphate nucleotidase: cysQ (SACE_3529).
- O-Succinyl-L-homoserine + Hydrogen sulfide => Succinate + L-Homocysteine. O-Succinyl-L-homoserine + Hydrogen sulfide <=> L-Homocysteine + Succinate (R01288, EC 2.5.1.48). Catalysed by cystathionine gamma-synthase: metB (SACE_0902).
- Methanethiol => Hydrogen sulfide. Methanethiol + Oxygen + H2O <=> Hydrogen sulfide + Formaldehyde + Hydrogen peroxide (R01851, EC 1.8.3.4). Catalysed by methanethiol oxidase: SACE_3282.
- Thiosulfate => Sulfite. Thiosulfate + Cyanide ion <=> Sulfite + Thiocyanate (R01931, EC 2.8.1.1). Catalysed by thiosulfate/3-mercaptopyruvate sulfurtransferase: sseA (SACE_1777), cysA3 (SACE_7106).
- Alkanesulfonate => Sulfite. Alkanesulfonate + Reduced FMN + Oxygen <=> Aldehyde + FMN + Sulfite + H2O (R07210, EC 1.14.14.5). Catalysed by FMN reductase: SACE_0288, SACE_3968, SACE_3963; alkanesulfonate monooxygenase: ssuD1 (SACE_5179).
- Dimethyl sulfone => Methanesulfonic acid. Dimethyl sulfone + 2 Reduced FMN + 2 Oxygen <=> Methanesulfonic acid + Formaldehyde + 2 FMN + 2 H2O (R10203, EC 1.14.14.35). Catalysed by dimethylsulfone monooxygenase: msuD (SACE_4062).
- Methanesulfonic acid => Sulfite. Methanesulfonic acid + Reduced FMN + Oxygen <=> FMN + Sulfite + H2O + Formaldehyde (R10206, EC 1.14.14.34, 1.14.14.5). Catalysed by FMN reductase: SACE_0288, SACE_3968, SACE_3963; alkanesulfonate monooxygenase: ssuD1.

[Other genes on the map]
- SACE_4432: aliphatic sulfonates-binding lipoprotein [K15553]
- SACE_4434: taurine transport system permease protein TauC [K15554]
- SACE_4433: ABC transporter, ATP-binding component [K15555; EC 7.6.2.14]

The pathway described above: Sulfur metabolism - Saccharopolyspora erythraea
KEGG pathway sen00920
Class: Metabolism > Energy metabolism

[Modules complete in this genome]
- Cysteine biosynthesis, serine => cysteine (M00021)
